Organism: Arabidopsis thaliana
Source: MapMan bin assignment (PLAZA 5.0)

Subgroup 1 (2):
AT3G42830, RBX1

Subgroup 2 (1):
AT3G12760

MapMan bin: Protein homeostasis > ubiquitin-proteasome system > ubiquitin-fold protein conjugation > RUB/NEDD8 conjugation (neddylation) > RUB ligase E3 activities
Identifier: 19.2.2.3.4
Parent bin: Protein homeostasis > ubiquitin-proteasome system > ubiquitin-fold protein conjugation > RUB/NEDD8 conjugation (neddylation)
Child terms with annotated genes: Protein homeostasis > ubiquitin-proteasome system > ubiquitin-fold protein conjugation > RUB/NEDD8 conjugation (neddylation) > RUB ligase E3 activities > RUB ligase E3 protein (RBX1) (2); Protein homeostasis > ubiquitin-proteasome system > ubiquitin-fold protein conjugation > RUB/NEDD8 conjugation (neddylation) > RUB ligase E3 activities > RUB ligase E3 protein (DCN1) (1)
